# ICA1
Organism: Homo sapiens
Modification: phosphorylation
Evidence: text mining, prediction, high-throughput screens or automatic expansion of pathway diagrams; not curated as such by hand; the effect may be indirect
Protein name: Islet cell autoantigen 1

Proteins and sites reported downstream:
1. GRIA2: Ser880 [REACH; PMID 30699097]